Inorganic nutrients metabolism

Organism: Prunus persica
Source: Plant Reactome R-PPE-5368291; GO: metabolic process (GO:0008152)

Inferred computationally, by protein orthology, from the curated rice pathway; names of forms and residue numbers follow that pathway's proteins.

Parent pathway: Metabolism and regulation
Child pathways:
- Ammonia assimilation cycle
- Cyanate degradation
- Nitrate assimilation
- Sulfate activation for sulfonation
- Thiosulfate disproportionation III (rhodanese)
- Response to iron deficiency

Members (sub-pathways included) (34): LOC109950404, LOC109950405, LOC18767681, LOC18768989, LOC18769448, LOC18769464, LOC18769903, LOC18770391, LOC18771065, LOC18772486, LOC18772875, LOC18776435, LOC18776656, LOC18779520, LOC18779995, LOC18780967, LOC18782070, LOC18782751, LOC18784725, LOC18785174, LOC18787094, LOC18788092, LOC18789212, LOC18790379, LOC18790849, LOC18791063, LOC18791765, LOC18791800, LOC18793292, LOC18793648, LOC18793922, LOC18794007, PRUPE_4G264600, PpNR1